# CTH
Organism: Homo sapiens
Evidence: text mining, prediction, high-throughput screens or automatic expansion of pathway diagrams; not curated as such by hand
Identifier: P32929
Protein name: Cystathionine gamma-lyase

Text-mined or predicted regulation:
Transcription factors without a cited paper, each regulates transcription of CTH: CEBPA, CTCF, EGR1, ETS1, FOS, FOXA1, HNF4A, SOX2, SPI1, STAT1, TFAP2C [PAZAR, DoRothEA confidence D]; HES1 [ReMap, DoRothEA confidence D]; TAF1 [ENCODE-proximal]